# Phenylalanine metabolism - Fusobacterium hominis
KEGG pathway fho00360
Organism: Fusobacterium hominis (Prokaryotes > Bacteria > Fusobacteriota > Fusobacterium)
Projected from a reference pathway through KEGG orthologs, so not all of it need apply to this organism.
Class: Metabolism > Amino acid metabolism

Reactions
(3S)-3-Hydroxyadipyl-CoA => 3-Oxoadipyl-CoA. (3S)-3-Hydroxyadipyl-CoA + NAD+ <=> 3-Oxoadipyl-CoA + NADH + H+ (R06941, EC 1.1.1.157). Catalysed by 3-hydroxybutyryl-CoA dehydrogenase: H9Q81_01070.
Phenylpyruvate <=> L-Phenylalanine. L-Phenylalanine + 2-Oxoglutarate <=> Phenylpyruvate + L-Glutamate (R00694, EC 2.6.1.1). Catalysed by aspartate aminotransferase: H9Q81_03310.
